Amino sugar and nucleotide sugar metabolism - Novosphingobium aromaticivorans
KEGG pathway nar00520
Organism: Novosphingobium aromaticivorans (Prokaryotes > Bacteria > Alphaproteobacteria > Novosphingobium)
Genes are placed on KEGG's reference pathway by orthology. The organism may not use every step.
Class: Metabolism > Glycan biosynthesis and metabolism

## UDP-MurNAc biosynthesis, Fru-6P => UDP-MurNAc (module M00995, complete in this genome)
Step 1: D-Fructose 6-phosphate => D-Glucosamine 6-phosphate. L-Glutamine + D-Fructose 6-phosphate <=> L-Glutamate + D-Glucosamine 6-phosphate (R00768, EC 2.6.1.16). Catalysed by glutamine---fructose-6-phosphate transaminase (isomerizing): Saro_1202, Saro_2415.
Step 2: D-Glucosamine 6-phosphate <=> alpha-D-Glucosamine 1-phosphate. alpha-D-Glucosamine 1-phosphate <=> D-Glucosamine 6-phosphate (R02060, EC 5.4.2.10). Catalysed by phosphoglucosamine mutase: Saro_0481.
Step 3: alpha-D-Glucosamine 1-phosphate => N-Acetyl-alpha-D-glucosamine 1-phosphate. Acetyl-CoA + alpha-D-Glucosamine 1-phosphate <=> CoA + N-Acetyl-alpha-D-glucosamine 1-phosphate (R05332, EC 2.3.1.157). Catalysed by bifunctional UDP-N-acetylglucosamine pyrophosphorylase / glucosamine-1-phosphate N-acetyltransferase: Saro_1199.
Step 4: N-Acetyl-alpha-D-glucosamine 1-phosphate => UDP-N-acetyl-alpha-D-glucosamine. UTP + N-Acetyl-alpha-D-glucosamine 1-phosphate <=> Diphosphate + UDP-N-acetyl-alpha-D-glucosamine (R00416, EC 2.7.7.23). Catalysed by bifunctional UDP-N-acetylglucosamine pyrophosphorylase / glucosamine-1-phosphate N-acetyltransferase: Saro_1199.
Step 5: UDP-N-acetyl-alpha-D-glucosamine => UDP-N-acetyl-3-(1-carboxyvinyl)-D-glucosamine. Phosphoenolpyruvate + UDP-N-acetyl-alpha-D-glucosamine <=> UDP-N-acetyl-3-(1-carboxyvinyl)-D-glucosamine + Orthophosphate (R00660, EC 2.5.1.7). Catalysed by UDP-N-acetylglucosamine 1-carboxyvinyltransferase: Saro_0449.
Step 6: UDP-N-acetyl-3-(1-carboxyvinyl)-D-glucosamine => UDP-N-acetylmuramate. UDP-N-acetylmuramate + NAD+ <=> UDP-N-acetyl-3-(1-carboxyvinyl)-D-glucosamine + NADH + H+ (R03191, EC 1.3.1.98). Catalysed by UDP-N-acetylmuramate dehydrogenase: Saro_1135. Alternatively: UDP-N-acetylmuramate + NADP+ <=> UDP-N-acetyl-3-(1-carboxyvinyl)-D-glucosamine + NADPH + H+ (R03192, EC 1.3.1.98). Catalysed by UDP-N-acetylmuramate dehydrogenase: Saro_1135.

## UDP-Glc biosynthesis, Glc => UDP-Glc (module M00549, complete in this genome)
Step 1: alpha-D-Glucose => alpha-D-Glucose 6-phosphate. ATP + alpha-D-Glucose <=> ADP + alpha-D-Glucose 6-phosphate (R01786, EC 2.7.1.2). Catalysed by glucokinase: Saro_1896.
Step 2: alpha-D-Glucose 6-phosphate <=> D-Glucose 1-phosphate. D-Glucose 1-phosphate <=> alpha-D-Glucose 6-phosphate (R00959, EC 5.4.2.2). Catalysed by phosphoglucomutase: Saro_1655.
Step 3: D-Glucose 1-phosphate <=> UDP-glucose. UTP + D-Glucose 1-phosphate <=> Diphosphate + UDP-glucose (R00289, EC 2.7.7.9). Catalysed by UTP--glucose-1-phosphate uridylyltransferase: Saro_0450.

## GDP-Man biosynthesis, Fru-6P => GDP-Man (module M01000, complete in this genome)
Step 1: D-Fructose 6-phosphate <=> D-Mannose 6-phosphate. D-Mannose 6-phosphate <=> D-Fructose 6-phosphate (R00772, EC 5.3.1.8). Catalysed by mannose-6-phosphate isomerase: Saro_0743.
Step 2: D-Mannose 6-phosphate <=> D-Mannose 1-phosphate (R01818, EC 5.4.2.8). Catalysed by phosphomannomutase: Saro_3316, Saro_3790.
Step 3: D-Mannose 1-phosphate <=> GDP-mannose. GTP + D-Mannose 1-phosphate <=> Diphosphate + GDP-mannose (R00885, EC 2.7.7.13). Catalysed by mannose-1-phosphate guanylyltransferase: Saro_0742.

## UDP-Gal biosynthesis, Gal => UDP-Gal (module M00554, complete in this genome)
Step 1: alpha-D-Galactose => alpha-D-Galactose 1-phosphate. ATP + alpha-D-Galactose <=> ADP + alpha-D-Galactose 1-phosphate (R01092, EC 2.7.1.6). Catalysed by galactokinase: Saro_0544.
Step 2: alpha-D-Galactose 1-phosphate <=> UDP-alpha-D-galactose. UDP-glucose + alpha-D-Galactose 1-phosphate <=> D-Glucose 1-phosphate + UDP-alpha-D-galactose (R00955, EC 2.7.7.12). Catalysed by UDPglucose--hexose-1-phosphate uridylyltransferase: Saro_0543.

## UDP-GlcA/GalA biosynthesis, UDP-Glc => UDP-GlcA => UDP-GalA (module M00999, complete in this genome)
Step 1: UDP-glucose => UDP-glucuronate. UDP-glucose + H2O + 2 NAD+ <=> UDP-glucuronate + 2 NADH + 2 H+ (R00286, EC 1.1.1.22). Catalysed by UDPglucose 6-dehydrogenase: Saro_3255.
Step 2: UDP-glucuronate <=> UDP-D-galacturonate (R01385, EC 5.1.3.6). Catalysed by UDP-glucuronate 4-epimerase: Saro_3151.

## UDP-MurNAc biosynthesis, anhMurNAc => UDP-MurNAc (module M00996, partly present)
Step 1: 1,6-Anhydro-N-acetyl-beta-muramate => N-Acetylmuramic acid 6-phosphate. Reaction R12755. No gene is listed for this step.
Step 2: N-Acetylmuramic acid 6-phosphate => N-Acetylmuramate. Reaction R11785. No gene is listed for this step.
Step 3: N-Acetylmuramate => N-Acetylmuramic acid alpha-1-phosphate. N-Acetylmuramate + ATP <=> N-Acetylmuramic acid alpha-1-phosphate + ADP (R11024, EC 2.7.1.221). Catalysed by N-acetylmuramate 1-kinase: Saro_2000.
Step 4: N-Acetylmuramic acid alpha-1-phosphate => UDP-N-acetylmuramate. N-Acetylmuramic acid alpha-1-phosphate + UTP <=> UDP-N-acetylmuramate + Diphosphate (R11025, EC 2.7.7.99). Catalysed by N-acetyl-alpha-D-muramate 1-phosphate uridylyltransferase: Saro_1999.

## Further reactions
- UDP-glucose <=> UDP-alpha-D-galactose (R00291, EC 5.1.3.2). Catalysed by UDP-glucose 4-epimerase: Saro_1618, Saro_3275.
- UDP-N-acetyl-alpha-D-glucosamine <=> UDP-N-acetyl-D-mannosamine (R00420, EC 5.1.3.14). Catalysed by UDP-N-acetylglucosamine 2-epimerase (non-hydrolysing): Saro_3149.
- N-Acetyl-D-glucosamine 6-phosphate => D-Glucosamine 6-phosphate. N-Acetyl-D-glucosamine 6-phosphate + H2O <=> D-Glucosamine 6-phosphate + Acetate (R02059, EC 3.5.1.25). Catalysed by N-acetylglucosamine-6-phosphate deacetylase: Saro_2414.
- N-Acetyl-D-glucosamine => N-Acetyl-D-glucosamine 6-phosphate. Protein N(pi)-phospho-L-histidine + N-Acetyl-D-glucosamine <=> Protein histidine + N-Acetyl-D-glucosamine 6-phosphate (R05199, EC 2.7.1.193). Catalysed by N-acetylglucosamine PTS system EIICBA or EIICB component: Saro_2412.
- N-Acetyl-D-glucosamine => N-Acetyl-alpha-D-glucosamine 1-phosphate. N-Acetyl-D-glucosamine + ATP <=> N-Acetyl-alpha-D-glucosamine 1-phosphate + ADP (R08968, EC 2.7.1.162, 2.7.1.-). Catalysed by N-acetylmuramate 1-kinase: Saro_2000.
- Chitobiose => N-Acetyl-D-glucosamine. Chitobiose + H2O <=> 2 N-Acetyl-D-glucosamine (R00022, EC 3.2.1.52). Catalysed by beta-N-acetylhexosaminidase: Saro_1091; hexosaminidase: Saro_2417.
- alpha-D-Glucose 6-phosphate <=> beta-D-Fructose 6-phosphate (R02740, EC 5.3.1.9). Catalysed by glucose-6-phosphate isomerase: Saro_1809.
- alpha-D-Glucose 6-phosphate <=> D-Fructose 6-phosphate (R13199, EC 5.3.1.9). Catalysed by glucose-6-phosphate isomerase: Saro_1809.
- D-Glucose 1-phosphate <=> ADP-glucose. ATP + D-Glucose 1-phosphate <=> Diphosphate + ADP-glucose (R00948, EC 2.7.7.27). Catalysed by glucose-1-phosphate adenylyltransferase: Saro_1657.
- 1,4-beta-D-Xylan => D-Xylose. D-Xylose + 1,4-beta-D-Xylan <=> 1,4-beta-D-Xylan + H2O (R01433, EC 3.2.1.37). Catalysed by xylan 1,4-beta-xylosidase: Saro_2914, Saro_3522.
- D-Mannose => D-Mannose 6-phosphate. Protein N(pi)-phospho-L-histidine + D-Mannose <=> Protein histidine + D-Mannose 6-phosphate (R02630, EC 2.7.1.191). Catalysed by mannose PTS system EIIA component: Saro_2903.
- GDP-mannose => GDP-D-mannuronate. GDP-mannose + H2O + 2 NAD+ <=> GDP-D-mannuronate + 2 NADH + 2 H+ (R00880, EC 1.1.1.132). Catalysed by GDP-mannose 6-dehydrogenase: Saro_3220.
- D-Fructose => D-Fructose 6-phosphate. ATP + D-Fructose <=> ADP + D-Fructose 6-phosphate (R00760, EC 2.7.1.4). Catalysed by fructokinase: Saro_1885.

## Other genes on the map
- Saro_3148: UDP-glucose/GDP-mannose dehydrogenase [K02472; EC 1.1.1.336]
- Saro_3150: UDP-glucose/GDP-mannose dehydrogenase [K02474; EC 1.1.1.136, 1.1.1.-]

## Modules complete in this genome
- UDP-Glc biosynthesis, Glc => UDP-Glc (M00549)
- UDP-Gal biosynthesis, Gal => UDP-Gal (M00554)
- UDP-GlcNAc biosynthesis, prokaryotes, Fru-6P => UDP-GlcNAc (M00909)
- UDP-MurNAc biosynthesis, Fru-6P => UDP-MurNAc (M00995)
- UDP-GlcA/GalA biosynthesis, UDP-Glc => UDP-GlcA => UDP-GalA (M00999)
- GDP-Man biosynthesis, Fru-6P => GDP-Man (M01000)
